FBXO11
Organism: Homo sapiens
Evidence: text mining, prediction, high-throughput screens or automatic expansion of pathway diagrams; not curated as such by hand
Identifier: Q86XK2
Protein name: F-box only protein 11

Text-mined or predicted regulation:
- Transcription factors without a cited paper, each regulates transcription of FBXO11: CEBPA, CTCF, EGR1, FOS, GATA2, MITF, STAT1, TFAP2C [PAZAR, DoRothEA confidence D]; FOXA1 [HOCOMOCO, PAZAR, DoRothEA confidence C]; FOXO1, MEF2B, NFATC1 [ReMap, DoRothEA confidence D]; KMT2A [ARACNe-GTEx, ReMap, DoRothEA confidence C]